Pantothenate and CoA biosynthesis - Camponotus floridanus (Florida carpenter ant)
KEGG pathway cfo00770
Organism: Camponotus floridanus (Florida carpenter ant) (Eukaryotes > Animals > Insects > Hymenoptera)
Projected from a reference pathway through KEGG orthologs, so not all of it need apply to this organism.
Class: Metabolism > Metabolism of cofactors and vitamins

Coenzyme A biosynthesis, pantothenate => CoA (module M00120, complete in this genome):
(1) Pantothenate => D-4'-Phosphopantothenate. ATP + Pantothenate <=> ADP + D-4'-Phosphopantothenate (R03018, EC 2.7.1.33). Catalysed by type II pantothenate kinase: fbl (105255118).
(2) D-4'-Phosphopantothenate => (R)-4'-Phosphopantothenoyl-L-cysteine. ATP + D-4'-Phosphopantothenate + L-Cysteine <=> AMP + Diphosphate + (R)-4'-Phosphopantothenoyl-L-cysteine (R04230, EC 6.3.2.51). Catalysed by phosphopantothenate---cysteine ligase (ATP): Ppcs (105248320).
(3) (R)-4'-Phosphopantothenoyl-L-cysteine => Pantetheine 4'-phosphate. (R)-4'-Phosphopantothenoyl-L-cysteine <=> Pantetheine 4'-phosphate + CO2 (R03269, EC 4.1.1.36). Catalysed by phosphopantothenoylcysteine decarboxylase: Ppcdc (105247806).
(4) Pantetheine 4'-phosphate <=> Dephospho-CoA. ATP + Pantetheine 4'-phosphate <=> Diphosphate + Dephospho-CoA (R03035, EC 2.7.7.3). Catalysed by phosphopantetheine adenylyltransferase / dephospho-CoA kinase: Ppat-Dpck (105257058).
(5) Dephospho-CoA => CoA. ATP + Dephospho-CoA <=> ADP + CoA (R00130, EC 2.7.1.24). Catalysed by phosphopantetheine adenylyltransferase / dephospho-CoA kinase: Ppat-Dpck.

Pyrimidine degradation, uracil => beta-alanine, thymine => 3-aminoisobutanoate (module M00046, complete in this genome):
(1) Uracil <=> 5,6-Dihydrouracil. 5,6-Dihydrouracil + NADP+ <=> Uracil + NADPH + H+ (R00978, EC 1.3.1.2). Catalysed by dihydropyrimidine dehydrogenase (NADP+): su(r) (105255244).
(2) 5,6-Dihydrouracil => 3-Ureidopropionate. 5,6-Dihydrouracil + H2O <=> 3-Ureidopropionate (R02269, EC 3.5.2.2). Catalysed by dihydropyrimidinase: CRMP (105257877).
(3) 3-Ureidopropionate => beta-Alanine. 3-Ureidopropionate + H2O <=> beta-Alanine + CO2 + Ammonia (R00905, EC 3.5.1.6). Catalysed by beta-ureidopropionase: pyd3 (105248772).
(4) New starting compound: Thymine => (R)-5,6-Dihydrothymine. (R)-5,6-Dihydrothymine + NADP+ <=> Thymine + NADPH + H+ (R01415, EC 1.3.1.2). Catalysed by dihydropyrimidine dehydrogenase (NADP+): su(r).
(5) (R)-5,6-Dihydrothymine => (R)-3-Ureidoisobutyrate. (R)-5,6-Dihydrothymine + H2O <=> (R)-3-Ureidoisobutyrate (R03055, EC 3.5.2.2). Catalysed by dihydropyrimidinase: CRMP.
(6) (R)-3-Ureidoisobutyrate => (R)-3-Amino-2-methylpropanoate. (R)-3-Ureidoisobutyrate + H2O <=> (R)-3-Amino-2-methylpropanoate + CO2 + Ammonia (R04666, EC 3.5.1.6). Catalysed by beta-ureidopropionase: pyd3.

Further reactions:
L-Valine <=> 3-Methyl-2-oxobutanoic acid. L-Valine + 2-Oxoglutarate <=> 3-Methyl-2-oxobutanoic acid + L-Glutamate (R01214, EC 2.6.1.42). Catalysed by branched-chain amino acid aminotransferase: Bcat (105249673).
L-Aspartate => beta-Alanine. L-Aspartate <=> beta-Alanine + CO2 (R00489, EC 4.1.1.11). Catalysed by sulfinoalanine decarboxylase / aspartate 1-decarboxylase: black (105253686), 105256498.
3-Aminopropanal => beta-Alanine. 3-Aminopropanal + NAD+ + H2O <=> beta-Alanine + NADH + H+ (R00904, EC 1.2.1.3). Catalysed by aldehyde dehydrogenase (NAD+): Aldh (105251959), 105252397.
CoA + Apo-[acyl-carrier protein] => Acyl-carrier protein + Adenosine 3',5'-bisphosphate. CoA + Apo-[acyl-carrier protein] <=> Adenosine 3',5'-bisphosphate + Acyl-carrier protein (R01625, EC 2.7.8.-). Catalysed by 4'-phosphopantetheinyl transferase: 109609909.
Pantetheine => Pantetheine 4'-phosphate. ATP + Pantetheine <=> ADP + Pantetheine 4'-phosphate (R02971, EC 2.7.1.33). Catalysed by type II pantothenate kinase: fbl.
N-((R)-Pantothenoyl)-L-cysteine => (R)-4'-Phosphopantothenoyl-L-cysteine. ATP + N-((R)-Pantothenoyl)-L-cysteine <=> ADP + (R)-4'-Phosphopantothenoyl-L-cysteine (R04391, EC 2.7.1.33). Catalysed by type II pantothenate kinase: fbl.

Modules complete in this genome:
Pyrimidine degradation, uracil => beta-alanine, thymine => 3-aminoisobutanoate (M00046)
Coenzyme A biosynthesis, pantothenate => CoA (M00120)
